# Zfp42
Organism: Mus musculus (translated from human by orthology)
Identifier: E9QK22

Regulation collected from pathway and interaction resources:
- Rlim (E3 ubiquitin-protein ligase RLIM) inhibits Zfp42 [SIGNOR; PMID 22596162]
- Pou5f1 (POU domain, class 5, transcription factor 1) induces transcription of Zfp42 [ExTRI, NTNU.Curated, Pavlidis2021, SIGNOR, TRRUST, DoRothEA confidence D; PMID 16714766, 17068183, 7945330, 9528758]
- Zfp42 induces transcription of Zfp42 [ExTRI, NTNU.Curated, TFactS, DoRothEA confidence D; PMID 16714766, 20232320, 9528758]
- Nanog (Homeobox protein NANOG) induces transcription of Zfp42 [ExTRI, GEREDB, NTNU.Curated; PMID 16714766, 20232320]
- Pou2f1 induces transcription of Zfp42 [ExTRI, NTNU.Curated, Pavlidis2021; PMID 7945330, 9528758]
- Pou3f1 (POU domain, class 3, transcription factor 1) induces transcription of Zfp42 [ExTRI, NTNU.Curated; PMID 9528758]
- Sox2 induces transcription of Zfp42 [ExTRI, NTNU.Curated; PMID 16714766]
- Yy1 (Transcriptional repressor protein YY1) induces transcription of Zfp42 [ExTRI, GEREDB, NTNU.Curated, TFactS, DoRothEA confidence D; PMID 20232320]